GMP biosynthesis in Holdemania filiformis

Class: Purine metabolism. Proteins placed by automatic annotation (unreviewed entries).

Sub-pathway: GMP from XMP (L-Gln route)
Step 1 of 1: GMP synthase (glutamine-hydrolyzing) (EC 6.3.5.2). Genes: guaA (DWY25_07725, A0A412G2M6)
  XMP + L-glutamine + ATP + H2O = GMP + L-glutamate + AMP + diphosphate + 2 H(+) [RHEA:11680]

Not placed at a step:
Other members. Genes: DWY25_11130 (A0A412FY54)
